One subsystem of EMBL GEMs Negativibacillus massiliensis Marseille P3213, a genome-scale metabolic model of Negativibacillus massiliensis Marseille P3213: 11 reactions and 10 genes.
The model file names no subsystems; reactions are grouped by the subsystem or pathway that their identifiers have in BiGG, VMH, KEGG or MetaCyc, so a group may be only a fragment of its pathway.

1. Aspartate kinase, EC 2.7.2.4
   L-Aspartate + ATP <=> 4-Phospho-L-aspartate + ADP  (cytosol)
   Genes: BQ5375_RS11375 [WP_022132882_1] or BQ5375_RS05785 [WP_076917550_1]

2. L-allo-threonine dehydrogenase, EC 1.1.1.381
   L-Allo-threonine + NADP+ <=> L-2-Amino-3-oxobutanoate + H+ + NADPH  (cytosol)

3. Homoserine dehydrogenase (NADPH), EC 1.1.1.3
   L-Homoserine + NADP+ <=> L-Aspartate 4-semialdehyde + H+ + NADPH  (cytosol)
   Genes: BQ5375_RS05790 [WP_076917551_1]

4. Dihydrodipicolinate synthase
   L-Aspartate 4-semialdehyde + Pyruvate => 2,3-Dihydrodipicolinate + H+ + 2 H2O  (cytosol)
   Genes: dapA [WP_022132880_1]

5. Dihydrodipicolinate reductase (NADPH), EC 1.3.1.26
   2,3-Dihydrodipicolinate + H+ + NADPH => NADP+ + 2,3,4,5-Tetrahydrodipicolinate  (cytosol)
   Genes: dapB [WP_022132881_1]

6. Tetrahydrodipicolinate succinylase, EC 2.3.1.117
   H2O + Succinyl-CoA + 2,3,4,5-Tetrahydrodipicolinate => CoA + N-Succinyl-2-L-amino-6-oxoheptanedioate  (cytosol)
   Genes: BQ5375_RS13585 [WP_022133663_1]

7. Succinyldiaminopimelate transaminase, EC 2.6.1.17
   2-Oxoglutarate + N-Succinyl-LL-2,6-diaminoheptanedioate <=> L-Glutamate + N-Succinyl-2-L-amino-6-oxoheptanedioate  (cytosol)

8. Succinyl-diaminopimelate desuccinylase, EC 3.5.1.18
   H2O + N-Succinyl-LL-2,6-diaminoheptanedioate => LL-2,6-Diaminoheptanedioate + Succinate  (cytosol)
   Genes: WP_083687468.1

9. Diaminopimelate epimerase, EC 5.1.1.7
   LL-2,6-Diaminoheptanedioate <=> Meso-2,6-Diaminoheptanedioate  (cytosol)

10. Diaminopimelate decarboxylase, EC 4.1.1.20
   Meso-2,6-Diaminoheptanedioate + H+ => CO2 + L-Lysine  (cytosol)
   Genes: lysA [WP_022133638_1]

11. Lysine decarboxylase, EC 4.1.1.18
   H+ + L-Lysine => 1,5-Diaminopentane + CO2  (cytosol)
   Genes: BQ5375_RS14515 [WP_022132432_1] or BQ5375_RS03620 [WP_076917416_1]

Genes: BQ5375_RS11375, BQ5375_RS05785, lysA, dapB, dapA, BQ5375_RS05790, BQ5375_RS14515, BQ5375_RS03620, WP_083687468.1, BQ5375_RS13585

Subsystem: Threonine and Lysine Metabolism